Dimethylallyl diphosphate biosynthesis in Sphingomonas parapaucimobilis NBRC 15100

Class: Isoprenoid biosynthesis. Proteins placed by automatic annotation (unreviewed entries).

Sub-pathway: dimethylallyl diphosphate from (2E)-4-hydroxy-3-methylbutenyl diphosphate
Step 1 of 1: 4-hydroxy-3-methylbut-2-enyl diphosphate reductase (EC 1.17.7.4). Genes: ispH (SP5_025_00170, A0A0A1W5N0)
  dimethylallyl diphosphate + 2 oxidized [2Fe-2S]-[ferredoxin] + H2O = (2E)-4-hydroxy-3-methylbut-2-enyl diphosphate + 2 reduced [2Fe-2S]-[ferredoxin] + 2 H(+) [RHEA:24825]
  isopentenyl diphosphate + 2 oxidized [2Fe-2S]-[ferredoxin] + H2O = (2E)-4-hydroxy-3-methylbut-2-enyl diphosphate + 2 reduced [2Fe-2S]-[ferredoxin] + 2 H(+) [RHEA:24488]
